MapMan bin: Photosynthesis > photophosphorylation > photosystem I > PS-I complex > component PsaC
Species: Beta vulgaris
Database: MapMan bin assignment (PLAZA 5.0)
Identifier: 1.1.4.2.3
Parent bin: Photosynthesis > photophosphorylation > photosystem I > PS-I complex

Genes assigned to this bin (2):
- EL10As15g24099
- EL10As15g24137
